N(7)-methylguanine-tRNA biosynthesis in Shimia thalassica

Class: tRNA modification. Proteins placed by automatic annotation (unreviewed entries).

Member: tRNA (guanine(46)-N(7))-methyltransferase (EC 2.1.1.33). Genes: trmB (PH7735_00766, A0A0P1I356)
  guanosine(46) in tRNA + S-adenosyl-L-methionine = N(7)-methylguanosine(46) in tRNA + S-adenosyl-L-homocysteine [RHEA:42708]
